One subsystem of EMBL GEMs Dehalococcoides mccartyi 195, a genome-scale metabolic model of Dehalococcoides mccartyi 195: 10 reactions and 9 genes.
The model file names no subsystems; reactions are grouped by the subsystem or pathway that their identifiers have in BiGG, VMH, KEGG or MetaCyc, so a group may be only a fragment of its pathway.

1. Enolase, EC 4.2.1.11
   D-Glycerate 2-phosphate ⇌ H2O + Phosphoenolpyruvate  (cytosol)
   Genes: eno [WP_010936368_1]

2. Fructose-bisphosphate aldolase, EC 4.1.2.13
   D-Fructose 1,6-bisphosphate ⇌ Dihydroxyacetone phosphate + Glyceraldehyde 3-phosphate  (cytosol)

3. Triose-phosphate isomerase, EC 5.3.1.1
   Dihydroxyacetone phosphate ⇌ Glyceraldehyde 3-phosphate  (cytosol)
   Genes: tpiA [WP_010936478_1] or DET_RS03890 [WP_010936480_1]

4. Fructose 6-phosphate aldolase, EC 4.1.2
   D-Fructose 6-phosphate ⇌ Dihydroxyacetone + Glyceraldehyde 3-phosphate  (cytosol)

5. Glyceraldehyde-3-phosphate dehydrogenase, EC 1.2.1.59
   Glyceraldehyde 3-phosphate + NAD+ + Phosphate ⇌ 3-Phospho-D-glyceroyl phosphate + H+ + NADH  (cytosol)
   Genes: gap [WP_010936365_1]

6. Phosphoglycerate kinase, EC 2.7.2.3
   3-Phospho-D-glycerate + ATP ⇌ 3-Phospho-D-glyceroyl phosphate + ADP  (cytosol)
   Genes: DET_RS03890 [WP_010936480_1]

7. Hexokinase (D-glucose:ATP), EC 2.7.1.2
   ATP + D-Glucose → ADP + D-Glucose 6-phosphate + H+  (cytosol)
   Genes: DET_RS00235 [WP_010935859_1]

8. Glucose-6-phosphate isomerase, EC 5.3.1.9
   D-Glucose 6-phosphate ⇌ D-Fructose 6-phosphate  (cytosol)

9. Phosphoglycerate mutase, EC 5.4.2.12
   D-Glycerate 2-phosphate ⇌ 3-Phospho-D-glycerate  (cytosol)
   Genes: DET_RS07280 [WP_010937107_1] or DET_RS08350 [WP_010937305_1] or DET_RS03885 [WP_041223353_1]

10. Phosphoenolpyruvate synthase, EC 2.7.9.2
   ATP + H2O + Pyruvate → AMP + 2 H+ + Phosphoenolpyruvate + Phosphate  (cytosol)
   Genes: ppsA [WP_010936331_1]

Subsystem: Glycolysis / Gluconeogenesis